One subsystem of mmsyn_V5_bmb_sw_exnh3_12 (SystemsBioinformatics/ecmtool), a genome-scale metabolic model of synthetic bacterium JCVI-Syn3A: 5 reactions and 3 genes.
The model file names no subsystems; reactions are grouped by the subsystem or pathway that their identifiers have in BiGG, VMH, KEGG or MetaCyc, so a group may be only a fragment of its pathway.

1. Transaldolase, EC 2.2.1.2
   D-Erythrose 4-phosphate + D-Fructose 6-phosphate -> Glyceraldehyde 3-phosphate + Sedoheptulose 7-phosphate  (cytosol)

2. Transketolase, EC 2.2.1.1
   Glyceraldehyde 3-phosphate + Sedoheptulose 7-phosphate -> D-ribose 5-phosphate + D-Xylulose 5-phosphate  (cytosol)
   Genes: MMSYN1_0316

3. Ribulose 5-phosphate 3-epimerase, EC 5.1.3.1
   D-Xylulose 5-phosphate -> D-Ribulose 5-phosphate  (cytosol)
   Genes: MMSYN1_0262

4. Ribose-5-phosphate isomerase, EC 5.3.1.6
   D-Ribulose 5-phosphate -> D-ribose 5-phosphate  (cytosol)
   Genes: MMSYN1_0800

5. Transketolase, EC 2.2.1.1
   D-Fructose 6-phosphate + Glyceraldehyde 3-phosphate -> D-Erythrose 4-phosphate + D-Xylulose 5-phosphate  (cytosol)
   Genes: MMSYN1_0316

Genes: MMSYN1_0316, MMSYN1_0262, MMSYN1_0800

Subsystem: Pentose phosphate pathway